Pathway: Peptidoglycan biosynthesis - Trueperella bernardiae
KEGG pathway tber00550
Organism: Trueperella bernardiae (Prokaryotes > Bacteria > Actinomycetota > Trueperella)
The steps and any description are KEGG's general ones. This genome's genes are matched to them by orthology.
Class: Metabolism > Glycan biosynthesis and metabolism

Peptidoglycan is a macromolecule made of long aminosugar strands cross-linked by short peptides. It forms the cell wall in bacteria surrounding the cytoplasmic membrane. The glycan strands are typically comprised of repeating N-acetylglucosamine (GlcNAc) and N-acetylmuramic acid (MurNAc) disaccharides. Each MurNAc is linked to a peptide of three to five amino acid residues. Disaccharide subunits are first assembled on the cytoplasmic side of the bacterial membrane on a polyisoprenoid anchor (lipid I and II). Polymerization of disaccharide subunits by transglycosylases and cross-linking of glycan strands by transpeptidases occur on the other side of the membrane. Bacterial cell wall biosynthesis inhibitors form a major class of antibiotics.

Reactions
- UDP-N-acetyl-alpha-D-glucosamine => UDP-N-acetyl-3-(1-carboxyvinyl)-D-glucosamine. Phosphoenolpyruvate + UDP-N-acetyl-alpha-D-glucosamine <=> UDP-N-acetyl-3-(1-carboxyvinyl)-D-glucosamine + Orthophosphate (R00660, EC 2.5.1.7). Catalysed by UDP-N-acetylglucosamine 1-carboxyvinyltransferase: murA (QPC17_05650).
- UDP-N-acetyl-3-(1-carboxyvinyl)-D-glucosamine => UDP-N-acetylmuramate. UDP-N-acetylmuramate + NAD+ <=> UDP-N-acetyl-3-(1-carboxyvinyl)-D-glucosamine + NADH + H+ (R03191, EC 1.3.1.98). Catalysed by UDP-N-acetylmuramate dehydrogenase: QPC17_01845.
- UDP-N-acetylmuramate => UDP-N-acetylmuramoyl-L-alanine. ATP + UDP-N-acetylmuramate + L-Alanine <=> ADP + Orthophosphate + UDP-N-acetylmuramoyl-L-alanine (R03193, EC 6.3.2.8). Catalysed by UDP-N-acetylmuramate--alanine ligase: murC (QPC17_03385).
- UDP-N-acetylmuramoyl-L-alanine => UDP-N-acetylmuramoyl-L-alanyl-D-glutamate. ATP + UDP-N-acetylmuramoyl-L-alanine + D-Glutamate <=> ADP + Orthophosphate + UDP-N-acetylmuramoyl-L-alanyl-D-glutamate (R02783, EC 6.3.2.9). Catalysed by UDP-N-acetylmuramoylalanine--D-glutamate ligase: murD (QPC17_03370).
- UDP-N-acetylmuramoyl-L-alanyl-gamma-D-glutamyl-L-lysine + D-Alanyl-D-alanine => UDPMurNAc(oyl-L-Ala-D-gamma-Glu-L-Lys-D-Ala-D-Ala). ATP + UDP-N-acetylmuramoyl-L-alanyl-gamma-D-glutamyl-L-lysine + D-Alanyl-D-alanine <=> ADP + Orthophosphate + UDPMurNAc(oyl-L-Ala-D-gamma-Glu-L-Lys-D-Ala-D-Ala) (R04573, EC 6.3.2.10). Catalysed by UDP-N-acetylmuramoyl-tripeptide--D-alanyl-D-alanine ligase: murF (QPC17_03360).
- UDPMurNAc(oyl-L-Ala-D-gamma-Glu-L-Lys-D-Ala-D-Ala) + di-trans,poly-cis-Undecaprenyl phosphate => MurAc(oyl-L-Ala-D-gamma-Glu-L-Lys-D-Ala-D-Ala)-diphospho-undecaprenol. UDPMurNAc(oyl-L-Ala-D-gamma-Glu-L-Lys-D-Ala-D-Ala) + di-trans,poly-cis-Undecaprenyl phosphate <=> UMP + MurAc(oyl-L-Ala-D-gamma-Glu-L-Lys-D-Ala-D-Ala)-diphospho-undecaprenol (R05629, EC 2.7.8.13). Catalysed by phospho-N-acetylmuramoyl-pentapeptide-transferase: mraY (QPC17_03365).
- MurAc(oyl-L-Ala-D-gamma-Glu-L-Lys-D-Ala-D-Ala)-diphospho-undecaprenol => Undecaprenyl-diphospho-N-acetylmuramoyl-(N-acetylglucosamine)-L-alanyl-gamma-D-glutamyl-L-lysyl-D-alanyl-D-alanine. MurAc(oyl-L-Ala-D-gamma-Glu-L-Lys-D-Ala-D-Ala)-diphospho-undecaprenol + UDP-N-acetyl-alpha-D-glucosamine <=> Undecaprenyl-diphospho-N-acetylmuramoyl-(N-acetylglucosamine)-L-alanyl-gamma-D-glutamyl-L-lysyl-D-alanyl-D-alanine + UDP (R05662, EC 2.4.1.227). Catalysed by UDP-N-acetylglucosamine--N-acetylmuramyl-(pentapeptide) pyrophosphoryl-undecaprenol N-acetylglucosamine transferase: murG (QPC17_03380).
- Undecaprenyl-diphospho-N-acetylmuramoyl-(N-acetylglucosamine)-L-alanyl-gamma-D-glutamyl-L-lysyl-D-alanyl-D-alanine => Undecaprenyl-diphospho-N-acetylmuramoyl-(N-acetylglucosamine)-L-alanyl-gamma-D-glutamyl-L-lysyl-(L-alanyl)-D-alanyl-D-alanine. L-Alanyl-tRNA + Undecaprenyl-diphospho-N-acetylmuramoyl-(N-acetylglucosamine)-L-alanyl-gamma-D-glutamyl-L-lysyl-D-alanyl-D-alanine <=> tRNA(Ala) + Undecaprenyl-diphospho-N-acetylmuramoyl-(N-acetylglucosamine)-L-alanyl-gamma-D-glutamyl-L-lysyl-(L-alanyl)-D-alanyl-D-alanine (R08779, EC 2.3.2.10). Catalysed by serine/alanine adding enzyme: QPC17_01840.
- UDP-N-acetylmuramoyl-L-alanyl-D-glutamate => UDP-N-acetylmuramoyl-L-alanyl-gamma-D-glutamyl-meso-2,6-diaminopimelate. ATP + UDP-N-acetylmuramoyl-L-alanyl-D-glutamate + meso-2,6-Diaminoheptanedioate <=> ADP + Orthophosphate + UDP-N-acetylmuramoyl-L-alanyl-gamma-D-glutamyl-meso-2,6-diaminopimelate (R02788, EC 6.3.2.13). Catalysed by UDP-N-acetylmuramoyl-L-alanyl-D-glutamate--2,6-diaminopimelate ligase: QPC17_03355.
- UDP-N-acetylmuramoyl-L-alanyl-gamma-D-glutamyl-meso-2,6-diaminopimelate + D-Alanyl-D-alanine => UDP-N-acetylmuramoyl-L-alanyl-D-glutamyl-6-carboxy-L-lysyl-D-alanyl-D-alanine. ATP + UDP-N-acetylmuramoyl-L-alanyl-gamma-D-glutamyl-meso-2,6-diaminopimelate + D-Alanyl-D-alanine <=> ADP + Orthophosphate + UDP-N-acetylmuramoyl-L-alanyl-D-glutamyl-6-carboxy-L-lysyl-D-alanyl-D-alanine (R04617, EC 6.3.2.10). Catalysed by UDP-N-acetylmuramoyl-tripeptide--D-alanyl-D-alanine ligase: murF.
- UDP-N-acetylmuramoyl-L-alanyl-D-glutamyl-6-carboxy-L-lysyl-D-alanyl-D-alanine + di-trans,poly-cis-Undecaprenyl phosphate => Undecaprenyl-diphospho-N-acetylmuramoyl-L-alanyl-D-glutamyl-meso-2,6-diaminopimeloyl-D-alanyl-D-alanine. UDP-N-acetylmuramoyl-L-alanyl-D-glutamyl-6-carboxy-L-lysyl-D-alanyl-D-alanine + di-trans,poly-cis-Undecaprenyl phosphate <=> UMP + Undecaprenyl-diphospho-N-acetylmuramoyl-L-alanyl-D-glutamyl-meso-2,6-diaminopimeloyl-D-alanyl-D-alanine (R05630, EC 2.7.8.13). Catalysed by phospho-N-acetylmuramoyl-pentapeptide-transferase: mraY.
- Undecaprenyl-diphospho-N-acetylmuramoyl-L-alanyl-D-glutamyl-meso-2,6-diaminopimeloyl-D-alanyl-D-alanine => Undecaprenyl-diphospho-N-acetylmuramoyl-(N-acetylglucosamine)-L-alanyl-D-glutamyl-meso-2,6-diaminopimeloyl-D-alanyl-D-alanine. Undecaprenyl-diphospho-N-acetylmuramoyl-L-alanyl-D-glutamyl-meso-2,6-diaminopimeloyl-D-alanyl-D-alanine + UDP-N-acetyl-alpha-D-glucosamine <=> Undecaprenyl-diphospho-N-acetylmuramoyl-(N-acetylglucosamine)-L-alanyl-D-glutamyl-meso-2,6-diaminopimeloyl-D-alanyl-D-alanine + UDP (R05032, EC 2.4.1.227). Catalysed by UDP-N-acetylglucosamine--N-acetylmuramyl-(pentapeptide) pyrophosphoryl-undecaprenol N-acetylglucosamine transferase: murG.
- UDP-N-acetyl-3-(1-carboxyvinyl)-D-glucosamine => UDP-N-acetylmuramate. UDP-N-acetylmuramate + NADP+ <=> UDP-N-acetyl-3-(1-carboxyvinyl)-D-glucosamine + NADPH + H+ (R03192, EC 1.3.1.98). Catalysed by UDP-N-acetylmuramate dehydrogenase: QPC17_01845.
- D-Alanine <=> D-Alanyl-D-alanine. ATP + 2 D-Alanine <=> ADP + Orthophosphate + D-Alanyl-D-alanine (R01150, EC 6.3.2.4). Catalysed by D-alanine-D-alanine ligase: QPC17_05640, QPC17_08830.
- trans,trans-Farnesyl diphosphate => di-trans,poly-cis-Undecaprenyl diphosphate. trans,trans-Farnesyl diphosphate + 8 Isopentenyl diphosphate <=> di-trans,poly-cis-Undecaprenyl diphosphate + 8 Diphosphate (R06447, EC 2.5.1.31). Catalysed by undecaprenyl diphosphate synthase: uppS (QPC17_05110).
- di-trans,poly-cis-Undecaprenyl diphosphate => di-trans,poly-cis-Undecaprenyl phosphate. di-trans,poly-cis-Undecaprenyl diphosphate + H2O <=> di-trans,poly-cis-Undecaprenyl phosphate + Orthophosphate (R05627, EC 3.6.1.27). Catalysed by undecaprenyl-diphosphatase: QPC17_04625.

Other genes on the map
- QPC17_03350: cell division protein FtsI (penicillin-binding protein 3) [K03587; EC 3.4.16.4]
- QPC17_03375: peptidoglycan glycosyltransferase [K03588; EC 2.4.99.28]
- dacB (QPC17_07350): D-alanyl-D-alanine carboxypeptidase/D-alanyl-D-alanine-endopeptidase [K07259; EC 3.4.16.4, 3.4.21.-]
- QPC17_08960: penicillin-binding protein A [K05364]
- QPC17_08965: peptidoglycan glycosyltransferase [K03588; EC 2.4.99.28]

Compounds on the reference map, across all species
UDP-N-acetyl-alpha-D-glucosamine; D-Alanine; trans,trans-Farnesyl diphosphate; UDP-N-acetylmuramoyl-L-alanyl-D-glutamate; D-Alanyl-D-alanine; UDP-N-acetylmuramate; UDP-N-acetylmuramoyl-L-alanine; di-trans,poly-cis-Undecaprenyl diphosphate; UDP-N-acetyl-3-(1-carboxyvinyl)-D-glucosamine; UDPMurNAc(oyl-L-Ala-D-gamma-Glu-L-Lys-D-Ala-D-Ala); MurAc(oyl-L-Ala-D-gamma-Glu-L-Lys-D-Ala-D-Ala)-diphospho-undecaprenol; UDP-N-acetylmuramoyl-L-alanyl-gamma-D-glutamyl-meso-2,6-diaminopimelate; UDP-N-acetylmuramoyl-L-alanyl-D-glutamyl-6-carboxy-L-lysyl-D-alanyl-D-alanine; UDP-N-acetylmuramoyl-L-alanyl-gamma-D-glutamyl-L-lysine; Undecaprenyl-diphospho-N-acetylmuramoyl-(N-acetylglucosamine)-L-alanyl-gamma-D-glutamyl-L-lysyl-D-alanyl-D-alanine; Undecaprenyl-diphospho-N-acetylmuramoyl-(N-acetylglucosamine)-L-alanyl-D-isoglutaminyl-L-lysyl-D-alanyl-D-alanine; Undecaprenyl-diphospho-N-acetylmuramoyl-(N-acetylglucosamine)-L-alanyl-D-isoglutaminyl-L-lysyl-(glycyl)5-D-alanyl-D-alanine; Crosslinked peptidoglycan; Undecaprenyl-diphospho-N-acetylmuramoyl-L-alanyl-D-glutamyl-meso-2,6-diaminopimeloyl-D-alanyl-D-alanine; Undecaprenyl-diphospho-N-acetylmuramoyl-(N-acetylglucosamine)-L-alanyl-D-glutamyl-meso-2,6-diaminopimeloyl-D-alanyl-D-alanine; Undecaprenyl-diphospho-N-acetylmuramoyl-(N-acetylglucosamine)-L-alanyl-D-isoglutaminyl-L-lysyl-(glycyl)-D-alanyl-D-alanine; Undecaprenyl-diphospho-N-acetylmuramoyl-(N-acetylglucosamine)-L-alanyl-D-isoglutaminyl-L-lysyl-(glycyl)3-D-alanyl-D-alanine; Undecaprenyl-diphospho-N-acetylmuramoyl-(N-acetylglucosamine)-L-alanyl-gamma-D-glutamyl-L-lysyl-(L-alanyl-L-alanyl)-D-alanyl-D-alanine; Undecaprenyl-diphospho-N-acetylmuramoyl-(N-acetylglucosamine)-L-alanyl-gamma-D-glutamyl-L-lysyl-(L-alanyl)-D-alanyl-D-alanine; di-trans,poly-cis-Undecaprenyl phosphate; di-trans,poly-cis-Undecaprenol; UDP-N-acetyl-alpha-D-muramoyl-L-alanyl-L-glutamate

Related pathways
- D-Amino acid metabolism; Amino sugar and nucleotide sugar metabolism; Terpenoid backbone biosynthesis
